One subsystem of AGORA2 Paenibacillus sp JDR 2, a genome-scale metabolic model of Paenibacillus sp JDR 2, version 2.01: 5 reactions and 8 genes.
Reactions are grouped by the subsystem they have in other AGORA2 strains.

reaction | equation | compartment | EC | gene rule | PMID
glu-L[c]:ferredoxin oxidoreductase (transaminating) | Oxidized ferredoxin + 2 L-glutamate <-> 2-Oxoglutarate + Reduced ferredoxin + L-glutamine | cytoplasm | 1.4.7.1 | PJDR2_RS17770 | -
Glyoxylate Oxidase | glyoxylate + H2O + NAD+ -> 2 H+ + NADH + oxalate(2-) | cytoplasm | - | PJDR2_RS27905 or PJDR2_RS27240 or PJDR2_RS30100 | -
Glycolate dehydrogenase (NAD) | glyoxylate + H+ + NADH -> glycolate + NAD+ | cytoplasm | 1.1.1.26 | PJDR2_RS07805 and PJDR2_RS07805 | -
Glycolate Dehydrogenase (NADP) | glyoxylate + H+ + NADPH -> glycolate + NADP+ | cytoplasm | 1.1.1.79 | PJDR2_RS07805 and PJDR2_RS07805 | -
Phosphoglycolate Phosphatase | 2-phosphonatoglycolate(3-) + H2O -> glycolate + phosphate | cytoplasm | 3.1.3.18 | PJDR2_RS07625 or PJDR2_RS20200 or PJDR2_RS22655 | -

Genes: PJDR2_RS17770, PJDR2_RS27905, PJDR2_RS27240, PJDR2_RS30100, PJDR2_RS07805, PJDR2_RS07625, PJDR2_RS20200, PJDR2_RS22655

Subsystem: Glyoxylate and dicarboxylate metabolism